Pathway: Glycine, serine and threonine metabolism - Staphylococcus piscifermentans
KEGG pathway spic00260
Organism: Staphylococcus piscifermentans (Prokaryotes > Bacteria > Bacilli > Staphylococcus)
Projected from a reference pathway through KEGG orthologs, so not all of it need apply to this organism.
Only part of this genome's gene assignments is listed here.
Class: Metabolism > Amino acid metabolism

Serine is derived from 3-phospho-D-glycerate, an intermediate of glycolysis, and glycine is derived from serine. Threonine is an essential amino acid, which animals cannot synthesize. In bacteria and plants, threonine is derived from aspartate.

## Betaine biosynthesis, choline => betaine (module M00555, complete in this genome)
(1) Choline => Betaine aldehyde. Choline + Acceptor <=> Betaine aldehyde + Reduced acceptor (R01025, EC 1.1.99.1). Catalysed by choline dehydrogenase: cudB (SAMEA4384060_0383).
(2) Betaine aldehyde => Betaine. Betaine aldehyde + NAD+ + H2O <=> Betaine + NADH + 2 H+ (R02565, EC 1.2.1.8). Catalysed by betaine-aldehyde dehydrogenase: cudA (SAMEA4384060_0382). Alternatively: Betaine aldehyde + NADP+ + H2O <=> Betaine + NADPH + 2 H+ (R02566, EC 1.2.1.8). Catalysed by betaine-aldehyde dehydrogenase: cudA.

## Glycine cleavage system (module M00621, complete in this genome)
(1) Glycine + Lipoylprotein <=> [Protein]-S8-aminomethyldihydrolipoyllysine + CO2 (R03425, EC 1.4.4.2). Catalysed by glycine cleavage system P protein (glycine dehydrogenase) subunit 1: gcvPA (SAMEA4384060_1410); glycine cleavage system P protein (glycine dehydrogenase) subunit 2: gcvPB (SAMEA4384060_1411).
(2) [Protein]-S8-aminomethyldihydrolipoyllysine + Tetrahydrofolate <=> Dihydrolipoylprotein + 5,10-Methylenetetrahydrofolate + Ammonia (R04125, EC 2.1.2.10). Catalysed by glycine cleavage system T protein (aminomethyltransferase): gcvT (SAMEA4384060_1409).
(3) Dihydrolipoylprotein => Lipoylprotein. Dihydrolipoylprotein + NAD+ <=> Lipoylprotein + NADH + H+ (R03815, EC 1.8.1.4). Catalysed by dihydrolipoyl dehydrogenase: pdhD_3 (SAMEA4384060_1841).
(4) From the substrate of step 2: Glycine + Tetrahydrofolate => Ammonia + 5,10-Methylenetetrahydrofolate. Glycine + Tetrahydrofolate + NAD+ <=> 5,10-Methylenetetrahydrofolate + Ammonia + CO2 + NADH + H+ (R01221, EC 1.4.1.27). Catalysed by glycine cleavage system P protein (glycine dehydrogenase) subunit 1: gcvPA; glycine cleavage system P protein (glycine dehydrogenase) subunit 2: gcvPB; dihydrolipoyl dehydrogenase: pdhD_3; glycine cleavage system T protein (aminomethyltransferase): gcvT; glycine cleavage system H protein: gcdH (SAMEA4384060_2063).

## Threonine biosynthesis, aspartate => homoserine => threonine (module M00018, partly present)
(1) L-Aspartate => 4-Phospho-L-aspartate. Reaction R00480.
(2) 4-Phospho-L-aspartate => L-Aspartate 4-semialdehyde. L-Aspartate 4-semialdehyde + Orthophosphate + NADP+ <=> 4-Phospho-L-aspartate + NADPH + H+ (R02291, EC 1.2.1.11). Catalysed by aspartate-semialdehyde dehydrogenase: asd (SAMEA4384060_1536).
(3) L-Aspartate 4-semialdehyde <=> L-Homoserine. L-Homoserine + NAD+ <=> L-Aspartate 4-semialdehyde + NADH + H+ (R01773, EC 1.1.1.3). Catalysed by homoserine dehydrogenase: hom (SAMEA4384060_1606). Alternatively: L-Homoserine + NADP+ <=> L-Aspartate 4-semialdehyde + NADPH + H+ (R01775, EC 1.1.1.3). Catalysed by homoserine dehydrogenase: hom.
(4) L-Homoserine => O-Phospho-L-homoserine. ATP + L-Homoserine <=> ADP + O-Phospho-L-homoserine (R01771, EC 2.7.1.39). Catalysed by homoserine kinase: thrB (SAMEA4384060_1604).
(5) O-Phospho-L-homoserine => L-Threonine. O-Phospho-L-homoserine + H2O <=> L-Threonine + Orthophosphate (R01466, EC 4.2.3.1). Catalysed by threonine synthase: thrC (SAMEA4384060_1605).

## Further reactions
Glycine <=> L-Serine. 5,10-Methylenetetrahydrofolate + Glycine + H2O <=> Tetrahydrofolate + L-Serine (R00945, EC 2.1.2.1). Catalysed by glycine hydroxymethyltransferase: glyA (SAMEA4384060_0922).
L-Serine => Pyruvate. L-Serine <=> Pyruvate + Ammonia (R00220, EC 4.3.1.17, 4.3.1.19). Catalysed by L-serine dehydratase: sdaA (SAMEA4384060_1714), sdaB (SAMEA4384060_1715); threonine dehydratase: ilvA (SAMEA4384060_0979).
3-Phospho-D-glycerate <=> 3-Phosphonooxypyruvate. 3-Phospho-D-glycerate + NAD+ <=> 3-Phosphonooxypyruvate + NADH + H+ (R01513, EC 1.1.1.95). Catalysed by D-3-phosphoglycerate dehydrogenase / 2-oxoglutarate reductase: serA (SAMEA4384060_1235).
L-Cystathionine <=> L-Cysteine. L-Cystathionine + H2O <=> L-Cysteine + Ammonia + 2-Oxobutanoate (R01001, EC 4.4.1.1). Catalysed by cystathionine gamma-lyase / homocysteine desulfhydrase: metC_1 (SAMEA4384060_2443).
L-Threonine <=> Glycine. L-Threonine <=> Glycine + Acetaldehyde (R00751, EC 4.1.2.48). Catalysed by threonine aldolase: ltaE (SAMEA4384060_1007).
Glycine <=> L-2-Amino-3-oxobutanoic acid. Acetyl-CoA + Glycine <=> CoA + L-2-Amino-3-oxobutanoic acid (R00371, EC 2.3.1.29). Catalysed by glycine C-acetyltransferase: kbl (SAMEA4384060_2315).
Glycine <=> L-Allothreonine. L-Allothreonine <=> Glycine + Acetaldehyde (R06171, EC 4.1.2.48). Catalysed by threonine aldolase: ltaE.
L-Threonine => 2-Oxobutanoate. L-Threonine <=> 2-Oxobutanoate + Ammonia (R00996, EC 4.3.1.19). Catalysed by threonine dehydratase: ilvA.
L-Serine => L-Tryptophan. L-Serine + Indoleglycerol phosphate <=> L-Tryptophan + D-Glyceraldehyde 3-phosphate + H2O (R02722, EC 4.2.1.20). Catalysed by tryptophan synthase alpha chain: trpA (SAMEA4384060_1558); tryptophan synthase beta chain: trpB (SAMEA4384060_1559).
D-Glycerate => 2-Phospho-D-glycerate. D-Glycerate + ATP <=> 2-Phospho-D-glycerate + ADP (R08572, EC 2.7.1.165). Catalysed by glycerate 2-kinase: glxK (SAMEA4384060_0214), SAMEA4384060_2129.
2-Phospho-D-glycerate <=> 3-Phospho-D-glycerate (R01518, EC 5.4.2.11, 5.4.2.12). Catalysed by 2,3-bisphosphoglycerate-dependent phosphoglycerate mutase: gpm3 (SAMEA4384060_2493); 2,3-bisphosphoglycerate-independent phosphoglycerate mutase: gpmI (SAMEA4384060_2090).

## Modules complete in this genome
Betaine biosynthesis, choline => betaine (M00555)
Glycine cleavage system (M00621)
